Purine salvage in Intestinibaculum porci SG0102

Genome GCF_003925875.1 (Erysipelotrichia); 4 of 5 orthologous groups present.

- DeoD, Purine-nucleoside phosphorylase (COG0813; EC 2.4.2.1): SG0102_RS03795 (WP_125118725.1, 234 aa)
  (1) a purine D-ribonucleoside + phosphate = a purine nucleobase + alpha-D-ribose 1-phosphate. (2) a purine 2'-deoxy-D-ribonucleoside + phosphate = a purine nucleobase + 2-deoxy-alpha-D-ribose 1-phosphate
- XapA, Purine nucleoside phosphorylase (COG0005; EC 2.4.2.1): SG0102_RS01920 (WP_231999841.1, 271 aa)
  (1) a purine D-ribonucleoside + phosphate = a purine nucleobase + alpha-D-ribose 1-phosphate. (2) a purine 2'-deoxy-D-ribonucleoside + phosphate = a purine nucleobase + 2-deoxy-alpha-D-ribose 1-phosphate
- Apt, Adenine/guanine phosphoribosyltransferases (COG0503; EC 2.4.2.7): SG0102_RS05225 (WP_125118984.1, 190 aa), SG0102_RS09960 (WP_125119783.1, 172 aa)
  AMP + diphosphate = 5-phospho-alpha-D-ribose 1-diphosphate + adenine
- HptA, Hypoxanthine-guanine phosphoribosyltransferase (COG0634; EC 2.4.2.8): SG0102_RS14535 (WP_125120602.1, 177 aa)
  IMP + diphosphate = hypoxanthine + 5-phospho-alpha-D-ribose 1-diphosphate
Not found in this genome: Hpt1 (COG2236)
